Organism: Amborella trichopoda
Source: MapMan bin assignment (PLAZA 5.0)

Genes assigned to this bin (2):
- ATR0820G200
- ATR0736G007

MapMan bin: Protein biosynthesis > ribosome biogenesis > large ribosomal subunit (LSU) > LSU proteome > component RPL14
Identifier: 17.1.2.1.15
Parent bin: Protein biosynthesis > ribosome biogenesis > large ribosomal subunit (LSU) > LSU proteome
